A KEGG organism pathway
Organism: Dietzia lutea (Prokaryotes > Bacteria > Actinomycetota > Dietzia)
The steps and any description are KEGG's general ones. This genome's genes are matched to them by orthology.

Reaction sequence 1:
Step 1: D-Glyceraldehyde 3-phosphate + Pyruvate <=> 1-Deoxy-D-xylulose 5-phosphate. Pyruvate + D-Glyceraldehyde 3-phosphate <=> 1-Deoxy-D-xylulose 5-phosphate + CO2 (R05636, EC 2.2.1.7). Catalysed by 1-deoxy-D-xylulose-5-phosphate synthase: A6035_08510.
Step 2: 1-Deoxy-D-xylulose 5-phosphate => 2-C-Methyl-D-erythritol 4-phosphate. 2-C-Methyl-D-erythritol 4-phosphate + NADP+ <=> 1-Deoxy-D-xylulose 5-phosphate + NADPH + H+ (R05688, EC 1.1.1.267). Catalysed by 1-deoxy-D-xylulose-5-phosphate reductoisomerase: A6035_08835.
Step 3: 2-C-Methyl-D-erythritol 4-phosphate => 4-(Cytidine 5'-diphospho)-2-C-methyl-D-erythritol. 2-C-Methyl-D-erythritol 4-phosphate + CTP <=> 4-(Cytidine 5'-diphospho)-2-C-methyl-D-erythritol + Diphosphate (R05633, EC 2.7.7.60). Catalysed by 2-C-methyl-D-erythritol 4-phosphate cytidylyltransferase: A6035_03180.
Step 4: 4-(Cytidine 5'-diphospho)-2-C-methyl-D-erythritol => 2-Phospho-4-(cytidine 5'-diphospho)-2-C-methyl-D-erythritol. 4-(Cytidine 5'-diphospho)-2-C-methyl-D-erythritol + ATP <=> 2-Phospho-4-(cytidine 5'-diphospho)-2-C-methyl-D-erythritol + ADP (R05634, EC 2.7.1.148). Catalysed by 4-diphosphocytidyl-2-C-methyl-D-erythritol kinase: A6035_10775.
Step 5: 2-Phospho-4-(cytidine 5'-diphospho)-2-C-methyl-D-erythritol => 2-C-Methyl-D-erythritol 2,4-cyclodiphosphate. 2-Phospho-4-(cytidine 5'-diphospho)-2-C-methyl-D-erythritol <=> 2-C-Methyl-D-erythritol 2,4-cyclodiphosphate + CMP (R05637, EC 4.6.1.12). Catalysed by 2-C-methyl-D-erythritol 2,4-cyclodiphosphate synthase: A6035_03185.
Step 6: 2-C-Methyl-D-erythritol 2,4-cyclodiphosphate => 1-Hydroxy-2-methyl-2-butenyl 4-diphosphate. 2-C-Methyl-D-erythritol 2,4-cyclodiphosphate + 2 Reduced ferredoxin <=> 1-Hydroxy-2-methyl-2-butenyl 4-diphosphate + H2O + 2 Oxidized ferredoxin (R08689, EC 1.17.7.1). Catalysed by (E)-4-hydroxy-3-methylbut-2-enyl-diphosphate synthase: A6035_08825. Alternatively: 1-Hydroxy-2-methyl-2-butenyl 4-diphosphate + H2O + Oxidized flavodoxin <=> 2-C-Methyl-D-erythritol 2,4-cyclodiphosphate + Reduced flavodoxin (R10859, EC 1.17.7.3). Catalysed by (E)-4-hydroxy-3-methylbut-2-enyl-diphosphate synthase: A6035_08825.
Step 7: 1-Hydroxy-2-methyl-2-butenyl 4-diphosphate => Isopentenyl diphosphate. 1-Hydroxy-2-methyl-2-butenyl 4-diphosphate + 2 Reduced ferredoxin + 2 H+ <=> Isopentenyl diphosphate + 2 Oxidized ferredoxin + H2O (R05884, EC 1.17.7.4). Catalysed by 4-hydroxy-3-methylbut-2-en-1-yl diphosphate reductase: A6035_09995.
Step 8: Isopentenyl diphosphate <=> Dimethylallyl diphosphate (R01123, EC 5.3.3.2). Catalysed by isopentenyl-diphosphate Delta-isomerase: A6035_03780.

Reaction sequence 2:
Step 1: Dimethylallyl diphosphate + Isopentenyl diphosphate => Geranyl diphosphate. Dimethylallyl diphosphate + Isopentenyl diphosphate <=> Diphosphate + Geranyl diphosphate (R01658, EC 2.5.1.1). Catalysed by geranylgeranyl diphosphate synthase, type I: A6035_06380; geranylgeranyl diphosphate synthase, type II: A6035_00595, A6035_12035.
Step 2: Geranyl diphosphate + Isopentenyl diphosphate => trans,trans-Farnesyl diphosphate. Geranyl diphosphate + Isopentenyl diphosphate <=> Diphosphate + trans,trans-Farnesyl diphosphate (R02003, EC 2.5.1.10). Catalysed by geranylgeranyl diphosphate synthase, type I: A6035_06380; geranylgeranyl diphosphate synthase, type II: A6035_00595, A6035_12035.
Step 3: trans,trans-Farnesyl diphosphate + Isopentenyl diphosphate => Geranylgeranyl diphosphate. trans,trans-Farnesyl diphosphate + Isopentenyl diphosphate <=> Diphosphate + Geranylgeranyl diphosphate (R02061, EC 2.5.1.29). Catalysed by geranylgeranyl diphosphate synthase, type I: A6035_06380; geranylgeranyl diphosphate synthase, type II: A6035_00595, A6035_12035.

Further reactions:
  Acetyl-CoA <=> Acetoacetyl-CoA. 2 Acetyl-CoA <=> CoA + Acetoacetyl-CoA (R00238, EC 2.3.1.9). Catalysed by acetyl-CoA C-acetyltransferase: A6035_03590, A6035_04100, A6035_05605, A6035_09330, A6035_10035, A6035_10240, A6035_12270, A6035_14535, A6035_16735.
  Geranyl diphosphate + Isopentenyl diphosphate => 2-cis,6-trans-Farnesyl diphosphate. Geranyl diphosphate + Isopentenyl diphosphate <=> 2-cis,6-trans-Farnesyl diphosphate + Diphosphate (R08528, EC 2.5.1.68). Catalysed by short-chain Z-isoprenyl diphosphate synthase: A6035_10160.
  1-Hydroxy-2-methyl-2-butenyl 4-diphosphate => Dimethylallyl diphosphate. Dimethylallyl diphosphate + 2 Oxidized ferredoxin + H2O <=> 1-Hydroxy-2-methyl-2-butenyl 4-diphosphate + 2 Reduced ferredoxin + 2 H+ (R08210, EC 1.17.7.4). Catalysed by 4-hydroxy-3-methylbut-2-en-1-yl diphosphate reductase: A6035_09995.
  trans,trans-Farnesyl diphosphate => di-trans,poly-cis-Undecaprenyl diphosphate. trans,trans-Farnesyl diphosphate + 8 Isopentenyl diphosphate <=> di-trans,poly-cis-Undecaprenyl diphosphate + 8 Diphosphate (R06447, EC 2.5.1.31). Catalysed by undecaprenyl diphosphate synthase: A6035_05925.

Compounds on the reference map, across all species:
Pyruvate; Acetyl-CoA; D-Glyceraldehyde 3-phosphate; Isopentenyl diphosphate; Dimethylallyl diphosphate; Acetoacetyl-CoA; Geranyl diphosphate; Geranylgeranyl diphosphate; (S)-3-Hydroxy-3-methylglutaryl-CoA; (R)-Mevalonate; trans,trans-Farnesyl diphosphate; (R)-5-Phosphomevalonate; (2E,6E)-Farnesol; (R)-5-Diphosphomevalonate; all-trans-Hexaprenyl diphosphate; cis-1,4-Polyisoprene; 2-trans,6-trans-Farnesal; all-trans-Nonaprenyl diphosphate; all-trans-Octaprenyl diphosphate; all-trans-Heptaprenyl diphosphate; Protein C-terminal S-farnesyl-L-cysteine; di-trans,poly-cis-Undecaprenyl diphosphate; Protein C-terminal S-farnesyl-L-cysteine methyl ester; Phytyl diphosphate; ditrans,polycis-Polyprenyl diphosphate; Polyprenol; 2-C-Methyl-D-erythritol 4-phosphate; 4-(Cytidine 5'-diphospho)-2-C-methyl-D-erythritol; 2-Phospho-4-(cytidine 5'-diphospho)-2-C-methyl-D-erythritol; 1-Deoxy-D-xylulose 5-phosphate; 2-C-Methyl-D-erythritol 2,4-cyclodiphosphate; 1-Hydroxy-2-methyl-2-butenyl 4-diphosphate; Isoprene; 2-cis,6-trans-Farnesyl diphosphate; all-trans-Decaprenyl diphosphate; trans,octacis-Decaprenyl diphosphate; Farnesylcysteine; 2-cis,6-cis-Farnesyl diphosphate; tritrans,heptacis-Undecaprenyl diphosphate; trans,polycis-Polyprenyl diphosphate; S-Farnesyl protein; trans,trans-Farnesyl phosphate; Isopentenyl phosphate; (R)-Mevalonate 3-phosphate; (R)-Mevalonate 3,5-bisphosphate; trans-Anhydromevalonate 5-phosphate

Name of this pathway: Terpenoid backbone biosynthesis - Dietzia lutea
KEGG pathway dlu00900
Class: Metabolism > Metabolism of terpenoids and polyketides

Terpenoids, also known as isoprenoids, are a large class of natural products consisting of isoprene (C5) units. There are two biosynthetic pathways, the mevalonate pathway and the non-mevalonate pathway or the MEP/DOXP pathway, for the terpenoid building blocks: isopentenyl diphosphate (IPP) and dimethylallyl diphosphate (DMAPP). The action of prenyltransferases then generates higher-order building blocks: geranyl diphosphate (GPP), farsenyl diphosphate (FPP), and geranylgeranyl diphosphate (GGPP), which are the precursors of monoterpenoids (C10), sesquiterpenoids (C15), and diterpenoids (C20), respectively. Condensation of these building blocks gives rise to the precursors of sterols (C30) and carotenoids (C40). The MEP/DOXP pathway is absent in higher animals and fungi, but in green plants the MEP/DOXP and mevalonate pathways co-exist in separate cellular compartments. The MEP/DOXP pathway, operating in the plastids, is responsible for the formation of essential oil monoterpenes and linalyl acetate, some sesquiterpenes, diterpenes, and carotenoids and phytol. The mevalonate pathway, operating in the cytosol, gives rise to triterpenes, sterols, and most sesquiterpenes.

Modules complete in this genome:
  C10-C20 isoprenoid biosynthesis, bacteria (M00364)
  C10-C20 isoprenoid biosynthesis, archaea (M00365)
  C5 isoprenoid biosynthesis, non-mevalonate pathway (M00096)

Related pathways:
  Glycolysis / Gluconeogenesis; Steroid biosynthesis; Ubiquinone and other terpenoid-quinone biosynthesis; Cysteine and methionine metabolism; Carotenoid biosynthesis
